# Mismatch repair - Candidatus Profftia tarda
KEGG pathway ptf03430
Organism: Candidatus Profftia tarda (Prokaryotes > Bacteria > Enterobacteria > Profftia)
Projected from a reference pathway through KEGG orthologs, so not all of it need apply to this organism.
Only part of this genome's gene assignments is listed here.
Class: Genetic Information Processing > Replication and repair

Genes
  sbcB (PROFFT_A_01270): exodeoxyribonuclease I [K01141; EC 3.1.11.1]
  ligA (PROFFT_A_03820): DNA ligase (NAD+) [K01972; EC 6.5.1.2]
  dnaE (PROFFT_A_03620): DNA polymerase III subunit alpha [K02337; EC 2.7.7.7]
  dnaN (PROFFT_A_02690): DNA polymerase III subunit beta [K02338; EC 2.7.7.7]
  holA (PROFFT_A_04340): DNA polymerase III subunit delta [K02340; EC 2.7.7.7]
  holB (PROFFT_A_02340): DNA polymerase III subunit delta' [K02341; EC 2.7.7.7]
  dnaQ (PROFFT_A_01240): DNA polymerase III subunit epsilon [K02342; EC 2.7.7.7]
  dnaX (PROFFT_A_03030): DNA polymerase III subunit gamma/tau [K02343; EC 2.7.7.7]
  uvrD (PROFFT_A_01320): ATP-dependent DNA helicase UvrD/PcrA/SRS2 [K03657; EC 5.6.2.4]
